Alanine, aspartate and glutamate metabolism - Clinocottus analis (woolly sculpin)
KEGG pathway cana00250
Organism: Clinocottus analis (woolly sculpin) (Eukaryotes > Animals > Fishes > other Teleostei)
Derived from the reference map by orthology, which does not show that the pathway is active here.
Class: Metabolism > Amino acid metabolism

GABA (gamma-Aminobutyrate) shunt (module M00027, complete in this genome)
1. L-Glutamate => 4-Aminobutanoate. L-Glutamate <=> 4-Aminobutanoate + CO2 (R00261, EC 4.1.1.15). Catalysed by glutamate decarboxylase: 137782475, gad2 (137788588), gad3 (137804408), 137804518.
2. 4-Aminobutanoate <=> Succinate semialdehyde. 4-Aminobutanoate + 2-Oxoglutarate <=> Succinate semialdehyde + L-Glutamate (R01648, EC 2.6.1.19). Catalysed by 4-aminobutyrate aminotransferase / (S)-3-amino-2-methylpropionate transaminase: abat (137786363).
3. Succinate semialdehyde => Succinate. Succinate semialdehyde + NAD+ + H2O <=> Succinate + NADH + H+ (R00713, EC 1.2.1.24). Catalysed by succinate-semialdehyde dehydrogenase: aldh5a1 (137781215).

Further reactions
L-Glutamate <=> Ammonia + 2-Oxoglutarate. L-Glutamate + NAD+ + H2O <=> 2-Oxoglutarate + Ammonia + NADH + H+ (R00243, EC 1.4.1.3). Catalysed by glutamate dehydrogenase (NAD(P)+): glud1b (137789319), 137803393.
L-Glutamate <=> Ammonia + 2-Oxoglutarate. L-Glutamate + NADP+ + H2O <=> 2-Oxoglutarate + Ammonia + NADPH + H+ (R00248, EC 1.4.1.3). Catalysed by glutamate dehydrogenase (NAD(P)+): glud1b, 137803393.
L-Glutamate => L-Glutamine. ATP + L-Glutamate + Ammonia <=> ADP + Orthophosphate + L-Glutamine (R00253, EC 6.3.1.2). Catalysed by glutamine synthetase: 137784188, glulb (137793569), 137803078.
L-Glutamine => Ammonia + L-Glutamate. L-Glutamine + H2O <=> L-Glutamate + Ammonia (R00256, EC 3.5.1.2, 6.3.5.5). Catalysed by glutaminase: glsb (137783314), 137793855, gls2b (137796627), 137800625; carbamoyl-phosphate synthase / aspartate carbamoyltransferase / dihydroorotase: cad (137785514).
Ammonia => Carbamoyl phosphate. 2 ATP + Ammonia + CO2 + H2O <=> 2 ADP + Orthophosphate + Carbamoyl phosphate (R00149, EC 6.3.4.16). Catalysed by carbamoyl-phosphate synthase (ammonia): cps1 (137782647).
L-Glutamine => Carbamoyl phosphate. 2 ATP + L-Glutamine + HCO3- + H2O <=> 2 ADP + Orthophosphate + L-Glutamate + Carbamoyl phosphate (R00575, EC 6.3.5.5). Catalysed by carbamoyl-phosphate synthase / aspartate carbamoyltransferase / dihydroorotase: cad.
2-Oxoglutaramate => 2-Oxoglutarate. 2-Oxoglutaramate + H2O <=> 2-Oxoglutarate + Ammonia (R00269, EC 3.5.1.3). Catalysed by omega-amidase: nit2 (137795404).
L-Glutamine => D-Glucosamine 6-phosphate. L-Glutamine + D-Fructose 6-phosphate <=> L-Glutamate + D-Glucosamine 6-phosphate (R00768, EC 2.6.1.16). Catalysed by glutamine---fructose-6-phosphate transaminase (isomerizing): gfpt2 (137788973), 137805034.
L-Glutamine => 5-Phosphoribosylamine. 5-Phosphoribosylamine + Diphosphate + L-Glutamate <=> L-Glutamine + 5-Phospho-alpha-D-ribose 1-diphosphate + H2O (R01072, EC 2.4.2.14). Catalysed by amidophosphoribosyltransferase: ppat (137795374).
(S)-1-Pyrroline-5-carboxylate <=> L-Glutamate. (S)-1-Pyrroline-5-carboxylate + NAD+ + 2 H2O <=> L-Glutamate + NADH + H+ (R00707, EC 1.2.1.88). Catalysed by 1-pyrroline-5-carboxylate dehydrogenase: aldh4a1 (137796374).
(S)-1-Pyrroline-5-carboxylate <=> L-Glutamate. (S)-1-Pyrroline-5-carboxylate + NADP+ + 2 H2O <=> L-Glutamate + NADPH + H+ (R00708, EC 1.2.1.88). Catalysed by 1-pyrroline-5-carboxylate dehydrogenase: aldh4a1.
Citrate => beta-Citryl-L-glutamate. ATP + Citrate + L-Glutamate <=> ADP + Orthophosphate + beta-Citryl-L-glutamate (R10677, EC 6.3.1.17). Catalysed by beta-citrylglutamate/N-acetylaspartylglutamate synthase: rimkla (137800381).
L-Alanine <=> Pyruvate. L-Alanine + 2-Oxoglutarate <=> Pyruvate + L-Glutamate (R00258, EC 2.6.1.2). Catalysed by alanine transaminase: gpt (137780151), si:ch211-217a12.1 (137788564), 137793772, gpt2 (137803277), 137804884.
L-Alanine => Pyruvate. L-Alanine + Glyoxylate <=> Pyruvate + Glycine (R00369, EC 2.6.1.44). Catalysed by alanine-glyoxylate transaminase / (R)-3-amino-2-methylpropionate-pyruvate transaminase: agxt2 (137784033); alanine-glyoxylate transaminase / serine-glyoxylate transaminase / serine-pyruvate transaminase: agxtb (137781114), agxta (137795634).
2-Oxosuccinamate => Oxaloacetate. 2-Oxosuccinamate + H2O <=> Oxaloacetate + Ammonia (R00348, EC 3.5.1.3). Catalysed by omega-amidase: nit2.
L-Aspartate <=> Oxaloacetate. L-Aspartate + 2-Oxoglutarate <=> Oxaloacetate + L-Glutamate (R00355, EC 2.6.1.1). Catalysed by aspartate aminotransferase, cytoplasmic: got1l1 (137779073), got1 (137779678), 137798762; aspartate aminotransferase, mitochondrial: 137786615.
L-Aspartate => Oxaloacetate. L-Aspartate + H2O + Oxygen <=> Oxaloacetate + Ammonia + Hydrogen peroxide (R00357, EC 1.4.3.2). Catalysed by L-amino-acid oxidase: il4i1 (137790801), 137792538, 137792539.
D-Aspartate => Oxaloacetate. D-Aspartate + H2O + Oxygen <=> Oxaloacetate + Ammonia + Hydrogen peroxide (R00359, EC 1.4.3.1). Catalysed by D-aspartate oxidase: ddo (137788244).
L-Asparagine => L-Aspartate. L-Asparagine + H2O <=> L-Aspartate + Ammonia (R00485, EC 3.5.1.1). Catalysed by L-asparaginase / beta-aspartyl-peptidase: asrgl1 (137779983), si:dkey-103j14.5 (137780112).
L-Aspartate => N-Acetyl-L-aspartate. Acetyl-CoA + L-Aspartate <=> CoA + N-Acetyl-L-aspartate (R00487, EC 2.3.1.17). Catalysed by aspartate N-acetyltransferase: aspnat (137792070), 137793338.
N-Acetyl-L-aspartate => L-Aspartate. N-Acetyl-L-aspartate + H2O <=> Acetate + L-Aspartate (R00488, EC 3.5.1.15). Catalysed by aspartoacylase: aspa (137802409).
L-Aspartate <=> L-Asparagine. ATP + L-Aspartate + L-Glutamine + H2O <=> AMP + Diphosphate + L-Asparagine + L-Glutamate (R00578, EC 6.3.5.4). Catalysed by asparagine synthase (glutamine-hydrolysing): asns (137785086).
L-Aspartate => N6-(1,2-Dicarboxyethyl)-AMP. GTP + IMP + L-Aspartate <=> GDP + Orthophosphate + N6-(1,2-Dicarboxyethyl)-AMP (R01135, EC 6.3.4.4). Catalysed by adenylosuccinate synthase: adss2 (137779513), adss1 (137787501), adss2l (137802655).
N6-(1,2-Dicarboxyethyl)-AMP => Fumarate. N6-(1,2-Dicarboxyethyl)-AMP <=> Fumarate + AMP (R01083, EC 4.3.2.2). Catalysed by adenylosuccinate lyase: adsl (137787190).
L-Aspartate => N-Carbamoyl-L-aspartate. Carbamoyl phosphate + L-Aspartate <=> Orthophosphate + N-Carbamoyl-L-aspartate (R01397, EC 2.1.3.2). Catalysed by carbamoyl-phosphate synthase / aspartate carbamoyltransferase / dihydroorotase: cad.
L-Aspartate => N-(L-Arginino)succinate. ATP + L-Citrulline + L-Aspartate <=> AMP + Diphosphate + N-(L-Arginino)succinate (R01954, EC 6.3.4.5). Catalysed by argininosuccinate synthase: ass1 (137783932).
N-(L-Arginino)succinate => Fumarate. N-(L-Arginino)succinate <=> Fumarate + L-Arginine (R01086, EC 4.3.2.1). Catalysed by argininosuccinate lyase: asl (137803057).
N-Acetyl-L-aspartate => N-Acetylaspartylglutamate. ATP + N-Acetyl-L-aspartate + L-Glutamate <=> ADP + Orthophosphate + N-Acetylaspartylglutamate (R10678, EC 6.3.2.41). Catalysed by beta-citrylglutamate/N-acetylaspartylglutamate synthase: rimkla.

Compounds on the reference map, across all species
Ammonia; Pyruvate; L-Glutamate; 2-Oxoglutarate; Oxaloacetate; L-Alanine; Succinate; L-Aspartate; L-Glutamine; Fumarate; L-Asparagine; Citrate; Carbamoyl phosphate; Succinate semialdehyde; 4-Aminobutanoate; D-Glucosamine 6-phosphate; D-Aspartate; N-Carbamoyl-L-aspartate; 2-Oxoglutaramate; N-Acetyl-L-aspartate; 2-Oxosuccinamate; 5-Phosphoribosylamine; N-(L-Arginino)succinate; N6-(1,2-Dicarboxyethyl)-AMP; (S)-1-Pyrroline-5-carboxylate; N-Acetylaspartylglutamate; beta-Citryl-L-glutamate; N-Acetylaspartylglutamylglutamate

Modules complete in this genome
GABA (gamma-Aminobutyrate) shunt (M00027)

Related pathways
Glycolysis / Gluconeogenesis; Citrate cycle (TCA cycle); Arginine biosynthesis; Purine metabolism; Pyrimidine metabolism; Glycine, serine and threonine metabolism; Arginine and proline metabolism; Histidine metabolism; beta-Alanine metabolism; D-Amino acid metabolism; Glutathione metabolism; Amino sugar and nucleotide sugar metabolism; Pyruvate metabolism; Glyoxylate and dicarboxylate metabolism; Butanoate metabolism; Nicotinate and nicotinamide metabolism; Pantothenate and CoA biosynthesis; Porphyrin metabolism; Nitrogen metabolism
